Cellulose degradation in Blastomyces silverae

Class: Glycan metabolism. Proteins placed by automatic annotation (unreviewed entries).

Other members. Genes: EMPG_14273 (A0A0H1BFW7)
